Organism: Trypanosoma rangeli SC58. Proteins placed by automatic annotation (unreviewed entries).

Sub-pathway: 5-amino-1-(5-phospho-D-ribosyl)imidazole-4-carboxamide from 5-amino-1-(5-phospho-D-ribosyl)imidazole-4-carboxylate
Step 2 of 2: adenylosuccinate lyase (EC 4.3.2.2). Genes: TRSC58_00907 (A0A061J8V8)
  (2S)-2-[5-amino-1-(5-phospho-beta-D-ribosyl)imidazole-4-carboxamido]succinate = 5-amino-1-(5-phospho-beta-D-ribosyl)imidazole-4-carboxamide + fumarate [RHEA:23920]
  N(6)-(1,2-dicarboxyethyl)-AMP = fumarate + AMP [RHEA:16853]

Pathway: IMP biosynthesis via de novo pathway (purine metabolism) in Trypanosoma rangeli SC58.
